Cell cycle organisation > mitosis and meiosis > chromatin condensation > condensin II complex > component CAP-D2B
Magnolia biondii, MapMan bin assignment (PLAZA 5.0)

Identifier: 13.3.1.3.1
Parent bin: Cell cycle organisation > mitosis and meiosis > chromatin condensation > condensin II complex

Genes assigned to this bin (1):
- MBI19_g25352_MAGBIO
